A KEGG organism pathway
Organism: Mycolicibacterium fortuitum (Prokaryotes > Bacteria > Actinomycetota > Mycolicibacterium)
The steps and any description are KEGG's general ones. This genome's genes are matched to them by orthology.

Genes:
XA26_43530: Undecaprenyl-phosphate N-acetylglucosaminyl 1-phosphate transferase [K02851; EC 2.7.8.33, 2.7.8.35]

The pathway described above: O-Antigen repeat unit biosynthesis - Mycolicibacterium fortuitum
KEGG pathway mft00542
Class: Metabolism > Glycan biosynthesis and metabolism

O-antigen is a repetitive glycan polymer synthesized as the most variable part in the lipopolysaccharide (LPS) biosynthesis (map00541). Structural diversity of O-antigen repeat units results from genetic diversity as summarized here for completely sequenced Escherichia coli genomes, many of which are for pathogenic strains.
